Selenocompound metabolism - Glaciihabitans sp. INWT7
KEGG pathway gln00450
Organism: Glaciihabitans sp. INWT7 (Prokaryotes > Bacteria > Actinomycetota > Glaciihabitans)
Derived from the reference map by orthology, which does not show that the pathway is active here.
Class: Metabolism > Metabolism of other amino acids

Reactions:
  L-Selenocysteine => L-Alanine + Hydrogen selenide. L-Selenocysteine + Reduced acceptor <=> Hydrogen selenide + L-Alanine + Acceptor (R03599, EC 4.4.1.16). Catalysed by cysteine desulfurase / selenocysteine lyase: F1C58_11645.
  Selenate => Adenylyl selenate. ATP + Selenate <=> Diphosphate + Adenylyl selenate (R04929, EC 2.7.7.4). Catalysed by sulfate adenylyltransferase subunit 1: cysN (F1C58_14940); sulfate adenylyltransferase subunit 2: cysD (F1C58_14945).
  L-Selenocysteine => L-Selenocystathionine. O-Phosphorylhomoserine + L-Selenocysteine <=> L-Selenocystathionine + Orthophosphate (R04944, EC 2.5.1.48). Catalysed by cystathionine gamma-synthase: F1C58_01815.
  L-Selenocystathionine => Selenohomocysteine. L-Selenocystathionine + H2O <=> Selenohomocysteine + Ammonia + Pyruvate (R04941, EC 4.4.1.13). Catalysed by cysteine-S-conjugate beta-lyase: F1C58_01130.
  Selenohomocysteine => L-Selenomethionine. Selenohomocysteine + 5-Methyltetrahydropteroyltri-L-glutamate <=> L-Selenomethionine + Tetrahydropteroyltri-L-glutamate (R09365, EC 2.1.1.14). Catalysed by 5-methyltetrahydropteroyltriglutamate--homocysteine methyltransferase: metE (F1C58_06310).
  L-Selenomethionine => Selenomethionyl-tRNA(Met). ATP + L-Selenomethionine + tRNA(Met) <=> AMP + Diphosphate + Selenomethionyl-tRNA(Met) (R04773, EC 6.1.1.10). Catalysed by methionyl-tRNA synthetase: F1C58_12790.
  L-Selenocysteine => L-Selenocystathionine. O-Succinyl-L-homoserine + L-Selenocysteine <=> L-Selenocystathionine + Succinate (R04946, EC 2.5.1.48). Catalysed by cystathionine gamma-synthase: F1C58_01815.
  Selenate => Selenite. Selenite + H2O + Ferricytochrome c <=> Selenate + Ferrocytochrome c (R07229, EC 1.97.1.9). Catalysed by putative selenate reductase molybdopterin-binding subunit: F1C58_03650.
  Selenite => Hydrogen selenide. Hydrogen selenide + 3 NADP+ + 3 H2O <=> Selenite + 3 NADPH + 5 H+ (R03596, EC 1.8.1.9). Catalysed by thioredoxin reductase (NADPH): trxB (F1C58_16015), F1C58_16700.
  Methylselenic acid => Methaneselenol. 2 NADPH + 2 H+ + Methylselenic acid <=> 2 NADP+ + 2 H2O + Methaneselenol (R09372, EC 1.8.1.9). Catalysed by thioredoxin reductase (NADPH): trxB, F1C58_16700.
